Phospholipid metabolism in Sphingobium fluviale

Class: Lipid metabolism. Proteins placed by automatic annotation (unreviewed entries).

Member: acyl phosphate:glycerol-3-phosphate acyltransferase (EC 2.3.1.275). Genes: plsY (EQG66_11115, A0A4Q1KHR5)
  an acyl phosphate + sn-glycerol 3-phosphate = a 1-acyl-sn-glycero-3-phosphate + phosphate [RHEA:34075]
Member: phosphate acyltransferase (EC 2.3.1.274). Genes: plsX (EQG66_07305, A0A4Q1KI40)
  a fatty acyl-[ACP] + phosphate = an acyl phosphate + holo-[ACP] [RHEA:42292]
